Solute transport > carrier-mediated transport (part 3 of 3)
Triticum aestivum, MapMan bin assignment (PLAZA 5.0)

Identifier: 24.2
Parent bin: Solute transport
Child terms with annotated genes: Solute transport > carrier-mediated transport > DMT superfamily (446); Solute transport > carrier-mediated transport > OPT family (107); Solute transport > carrier-mediated transport > ZIP family (60); Solute transport > carrier-mediated transport > VIT family (42); Solute transport > carrier-mediated transport > solute transporter (MTCC) (183); Solute transport > carrier-mediated transport > maltose transporter (MEX) (3); Solute transport > carrier-mediated transport > anion channel / anion:proton antiporter (CLC) (33); Solute transport > carrier-mediated transport > nucleoside transporter (ENT) (8); Solute transport > carrier-mediated transport > phosphate transporter (PHT2) (3); Solute transport > carrier-mediated transport > glycerate:glycolate transporter (PLGG1) (3); Solute transport > carrier-mediated transport > potassium/sodium cation transporter (HKT) (23); Solute transport > carrier-mediated transport > MFS superfamily (911); Solute transport > carrier-mediated transport > manganese/calcium cation transporter (BICAT) (10); Solute transport > carrier-mediated transport > fatty acid transporter (FAX) (6); Solute transport > carrier-mediated transport > MPC pyruvate carrier complex (15); Solute transport > carrier-mediated transport > plastidial nitrite transporter (NITR2) (3); Solute transport > carrier-mediated transport > plastidial iron permease (PIC1) (6); Solute transport > carrier-mediated transport > choline transporter (CHER/CTL1) (6); Solute transport > carrier-mediated transport > APC superfamily (510); Solute transport > carrier-mediated transport > MOP superfamily (224); Solute transport > carrier-mediated transport > BART superfamily (80); Solute transport > carrier-mediated transport > TOC superfamily (134); Solute transport > carrier-mediated transport > IT superfamily (49); Solute transport > carrier-mediated transport > CPA superfamily (89); Solute transport > carrier-mediated transport > CDF superfamily (73)

Solute transport > carrier-mediated transport > APC superfamily, continued:
LOC123188463, LOC123188539, LOC123188711, LOC123188791, LOC123188911, LOC123188914, LOC123189019, LOC123189039, LOC123189107, LOC123189108, LOC123189253, LOC123189433, LOC123189436, LOC123189493, LOC123189615, LOC123189953, LOC123190052, LOC123190067, LOC123190183, LOC123190217, LOC123190222, LOC123190274, LOC123190656, LOC123190662, LOC123190681,
LOC123190744, TraesCS2D03G1052600, TraesCS3A03G1139400, TraesCS3B03G1325600, TraesCS4B03G0165800, TraesCS4B03G0702700, TraesCS4B03G0702800, TraesCS5D03G0725400, TraesCS6D03G0770500, TraesCS7B03G0647900

Solute transport > carrier-mediated transport > MOP superfamily (224):
LOC101290670, LOC123042577, LOC123042896, LOC123043948, LOC123044523, LOC123044677, LOC123045109, LOC123045264, LOC123045265, LOC123046264, LOC123049323, LOC123050498, LOC123051820, LOC123052424, LOC123052548, LOC123052945, LOC123053100, LOC123054133, LOC123057579, LOC123057663, LOC123058604, LOC123059466, LOC123059467, LOC123059473, LOC123060391,
LOC123061534, LOC123061855, LOC123063505, LOC123064384, LOC123065446, LOC123065587, LOC123065710, LOC123067098, LOC123068342, LOC123068513, LOC123071667, LOC123072153, LOC123072599, LOC123072600, LOC123072603, LOC123072605, LOC123072606, LOC123072607, LOC123072609, LOC123072773, LOC123073774, LOC123073943, LOC123074542, LOC123074685, LOC123075576,
LOC123075771, LOC123076008, LOC123077010, LOC123079278, LOC123080015, LOC123080792, LOC123080795, LOC123080797, LOC123084900, LOC123085093, LOC123085162, LOC123086322, LOC123086915, LOC123086916, LOC123087468, LOC123087729, LOC123088089, LOC123089800, LOC123090284, LOC123091387, LOC123091631, LOC123092880, LOC123093441, LOC123094431, LOC123094432,
LOC123096069, LOC123096070, LOC123096692, LOC123096899, LOC123098161, LOC123098240, LOC123098718, LOC123101390, LOC123102127, LOC123103118, LOC123103203, LOC123104586, LOC123104591, LOC123104743, LOC123104865, LOC123104866, LOC123104867, LOC123107483, LOC123107642, LOC123107643, LOC123107751, LOC123108575, LOC123110265, LOC123111400, LOC123112858,
LOC123113004, LOC123113027, LOC123113150, LOC123113151, LOC123114211, LOC123114463, LOC123114944, LOC123115020, LOC123116310, LOC123116311, LOC123116786, LOC123117030, LOC123120422, LOC123120490, LOC123122356, LOC123122541, LOC123122668, LOC123122669, LOC123122671, LOC123123915, LOC123124938, LOC123125217, LOC123125360, LOC123125598, LOC123126376,
LOC123128714, LOC123128726, LOC123129242, LOC123130789, LOC123131372, LOC123131374, LOC123131880, LOC123134289, LOC123135113, LOC123135114, LOC123135855, LOC123137373, LOC123138918, LOC123138961, LOC123141643, LOC123142189, LOC123145842, LOC123145853, LOC123146226, LOC123146390, LOC123147220, LOC123148569, LOC123149236, LOC123149829, LOC123150149,
LOC123150467, LOC123150698, LOC123151135, LOC123151614, LOC123151701, LOC123151709, LOC123152588, LOC123153263, LOC123154157, LOC123154548, LOC123154828, LOC123154833, LOC123154877, LOC123157312, LOC123157508, LOC123157860, LOC123158179, LOC123158886, LOC123159071, LOC123159364, LOC123160178, LOC123160445, LOC123160742, LOC123160885, LOC123161069,
LOC123161143, LOC123161246, LOC123162063, LOC123162138, LOC123162359, LOC123162554, LOC123162905, LOC123165308, LOC123165393, LOC123165619, LOC123165773, LOC123165816, LOC123165945, LOC123166440, LOC123167256, LOC123167461, LOC123167534, LOC123167536, LOC123167888, LOC123168206, LOC123168322, LOC123168504, LOC123169204, LOC123169418, LOC123169850,
LOC123169886, LOC123172345, LOC123174144, LOC123179977, LOC123182400, LOC123182773, LOC123182987, LOC123186462, LOC123187717, LOC123188230, LOC123188427, LOC123188856, LOC123189005, LOC123189007, LOC123190025, TraesCS3A03G0117600, TraesCS4D03G0247400, TraesCS5D03G0106000, TraesCS5D03G0585500, TraesCS5D03G0801100, TraesCS5D03G1139200, TraesCS6B03G1305500, TraesCS7B03G1285600, TraesCS7D03G1276800

Solute transport > carrier-mediated transport > BART superfamily (80):
LOC123058693, LOC123060753, LOC123061581, LOC123061590, LOC123061687, LOC123062420, LOC123063094, LOC123063662, LOC123065816, LOC123067469, LOC123069314, LOC123069364, LOC123070213, LOC123070222, LOC123070351, LOC123071203, LOC123071996, LOC123072804, LOC123074624, LOC123074884, LOC123077836, LOC123078653, LOC123078664, LOC123079560, LOC123080289,
LOC123080971, LOC123083772, LOC123086397, LOC123091647, LOC123093579, LOC123094849, LOC123096552, LOC123096914, LOC123098848, LOC123099848, LOC123101756, LOC123104184, LOC123104453, LOC123107331, LOC123107337, LOC123107339, LOC123107675, LOC123112437, LOC123112748, LOC123113037, LOC123116490, LOC123116491, LOC123116493, LOC123116494, LOC123121941,
LOC123122227, LOC123122549, LOC123125091, LOC123125093, LOC123125094, LOC123125095, LOC123125407, LOC123128390, LOC123131999, LOC123136036, LOC123138248, LOC123140136, LOC123145040, LOC123145506, LOC123146366, LOC123147523, LOC123149334, LOC123150018, LOC123155680, LOC123156556, LOC123160434, LOC123161634, LOC123163736, LOC123165857, LOC123168350,
LOC123171303, LOC123177414, LOC123183014, LOC543130, TraesCS6A03G1045800

Solute transport > carrier-mediated transport > TOC superfamily (134):
- TraesCS7B03G1107700
- TraesCS7A03G1221300
- LOC123074659 (bidirectional sugar transporter SWEET2b)
- LOC123094877 (bidirectional sugar transporter SWEET12)
- LOC123090938 (sulfite exporter TauE/SafE family protein 4)
- LOC123110313 (bidirectional sugar transporter SWEET16)
- LOC123103525 (sulfite exporter TauE/SafE family protein 3)
- LOC123058473 (bidirectional sugar transporter SWEET2b)
- TraesCS2B03G0032500
- LOC123184365 (bidirectional sugar transporter SWEET6b-like)
- LOC123176327 (bidirectional sugar transporter SWEET6b-like)
- LOC123098460 (uncharacterized LOC123098460)
- LOC123146087 (bidirectional sugar transporter SWEET13)
- LOC123062955 (bidirectional sugar transporter SWEET1a)
- LOC123071036 (sulfite exporter TauE/SafE family protein 5)
- LOC123174323 (bidirectional sugar transporter SWEET6a)
- LOC123086502 (bidirectional sugar transporter SWEET14)
- LOC123080148 (bidirectional sugar transporter SWEET1a)
- LOC123081889 (bidirectional sugar transporter SWEET12)
- LOC123059615 (sulfite exporter TauE/SafE family protein 3)
- LOC123184414 (bidirectional sugar transporter SWEET6b)
- LOC123139605 (bidirectional sugar transporter SWEET13)
- LOC123157400 (bidirectional sugar transporter SWEET15)
- LOC123040149 (bidirectional sugar transporter SWEET6b-like)
- LOC123133103 (bidirectional sugar transporter SWEET14-like)
- LOC123085859 (bidirectional sugar transporter SWEET16)
- LOC123144064 (bidirectional sugar transporter SWEET2a)
- TraesCS5B03G0818400
- LOC123160408 (bidirectional sugar transporter SWEET11)
- LOC123088279 (uncharacterized LOC123088279)
- LOC123102165 (bidirectional sugar transporter SWEET17)
- LOC123110707 (bidirectional sugar transporter SWEET3a)
- LOC123139606 (bidirectional sugar transporter SWEET13)
- LOC123150407 (sulfite exporter TauE/SafE family protein 3)
- LOC123154906 (bidirectional sugar transporter SWEET6b)
- LOC123131309 (bidirectional sugar transporter SWEET13-like)
- TraesCS7B03G0175400
- LOC123161631 (bidirectional sugar transporter SWEET6b-like)
- LOC123152493 (sulfite exporter TauE/SafE family protein 2-like)
- LOC123121298 (sulfite exporter TauE/SafE family protein 3)
- LOC123170052 (bidirectional sugar transporter SWEET1b)
- LOC123133102 (bidirectional sugar transporter SWEET14)
- LOC123168382 (uncharacterized LOC123168382)
- LOC123089254 (bidirectional sugar transporter SWEET4)
- LOC123099963 (bidirectional sugar transporter SWEET12-like)
- LOC123140687 (bidirectional sugar transporter SWEET14)
- LOC123165606 (bidirectional sugar transporter SWEET15)
- LOC123137437 (bidirectional sugar transporter SWEET4)
- LOC123065550 (bidirectional sugar transporter SWEET2b)
- LOC123165530 (sulfite exporter TauE/SafE family protein 3)
- LOC123128931 (bidirectional sugar transporter SWEET13)
- LOC123176664 (bidirectional sugar transporter SWEET14-like)
- LOC123170253 (bidirectional sugar transporter SWEET6a)
- LOC123161801 (bidirectional sugar transporter SWEET6b)
- LOC123083272 (bidirectional sugar transporter SWEET14)
- LOC123158985 (bidirectional sugar transporter SWEET6a)
- LOC123084895 (uncharacterized LOC123084895)
- LOC123147800 (bidirectional sugar transporter SWEET1b)
- LOC123093197 (uncharacterized LOC123093197)
- LOC123040150 (bidirectional sugar transporter SWEET6b-like)
- TraesCS7B03G0175800
- LOC123085515 (sulfite exporter TauE/SafE family protein 3-like)
- LOC123160413 (bidirectional sugar transporter SWEET6a)
- LOC123176096 (bidirectional sugar transporter SWEET6b-like)
- LOC123057968 (bidirectional sugar transporter SWEET4)
- LOC123133104 (bidirectional sugar transporter SWEET14)
- LOC123097216 (bidirectional sugar transporter SWEET6a)
- LOC123146088 (bidirectional sugar transporter SWEET13)
- TraesCS2B03G0141200
- LOC123040151 (bidirectional sugar transporter SWEET6b-like)
- LOC123048313 (bidirectional sugar transporter SWEET6b-like)
- LOC123127671 (bidirectional sugar transporter SWEET4)
- LOC123151847 (bidirectional sugar transporter SWEET11)
- LOC123132488 (bidirectional sugar transporter SWEET2a)
- LOC123180222 (bidirectional sugar transporter SWEET6a)
- LOC123154907 (bidirectional sugar transporter SWEET6b)
- LOC123157143 (sulfite exporter TauE/SafE family protein 3)
- LOC123087021 (sulfite exporter TauE/SafE family protein 4)
- LOC123162511 (sulfite exporter TauE/SafE family protein 3-like)
- LOC123116511 (bidirectional sugar transporter SWEET11)
- LOC123180764 (bidirectional sugar transporter SWEET3a)
- LOC123152454 (uncharacterized LOC123152454)
- LOC123184364 (bidirectional sugar transporter SWEET6b)
- LOC123089595 (bidirectional sugar transporter SWEET3a)
- LOC123111743 (sulfite exporter TauE/SafE family protein 3)
- LOC123097515 (bidirectional sugar transporter SWEET16)
- LOC123084322 (sulfite exporter TauE/SafE family protein 2-like)
- LOC123079408 (sulfite exporter TauE/SafE family protein 5)
- LOC123066965 (sulfite exporter TauE/SafE family protein 3-like)
- LOC123040152 (bidirectional sugar transporter SWEET6b-like)
- LOC123062276 (sulfite exporter TauE/SafE family protein 5)
- LOC123092519 (sulfite exporter TauE/SafE family protein 3)
- LOC123119345 (bidirectional sugar transporter SWEET17)
- LOC123146089 (bidirectional sugar transporter SWEET13)
- LOC123095968 (sulfite exporter TauE/SafE family protein 4)
- LOC123150068 (bidirectional sugar transporter SWEET15)
- LOC123134816 (bidirectional sugar transporter SWEET6b)
- LOC123140689 (bidirectional sugar transporter SWEET14)
- LOC123175425 (bidirectional sugar transporter SWEET6b-like)
- LOC123048381 (bidirectional sugar transporter SWEET6b-like)
- LOC123140686 (bidirectional sugar transporter SWEET14)
- LOC123048310 (bidirectional sugar transporter SWEET6b)
- LOC123164306 (bidirectional sugar transporter SWEET14)
- LOC123158907 (bidirectional sugar transporter SWEET6b)
- LOC123129914 (bidirectional sugar transporter SWEET14)
- LOC123170482 (sulfite exporter TauE/SafE family protein 2)
- LOC123071827 (bidirectional sugar transporter SWEET1a)
- LOC123149408 (bidirectional sugar transporter SWEET6b)
- LOC123177772 (bidirectional sugar transporter SWEET6a-like)
- LOC123107367 (bidirectional sugar transporter SWEET11)
- LOC123125112 (bidirectional sugar transporter SWEET11)
- LOC123128930 (bidirectional sugar transporter SWEET13)
- LOC123156692 (bidirectional sugar transporter SWEET6b)
- LOC123167801 (bidirectional sugar transporter SWEET11)
- LOC123115599 (bidirectional sugar transporter SWEET17)
- LOC123048311 (bidirectional sugar transporter SWEET6b-like)
- LOC123093103 (bidirectional sugar transporter SWEET1b)
- LOC123075906 (sulfite exporter TauE/SafE family protein 3-like)
- LOC123136558 (bidirectional sugar transporter SWEET2a)
- LOC123140688 (bidirectional sugar transporter SWEET14-like)
- TraesCS4B03G0468700
- LOC123168107 (bidirectional sugar transporter SWEET6b)
- LOC123147015 (bidirectional sugar transporter SWEET6a)
- LOC123097836 (sulfite exporter TauE/SafE family protein 3)
- LOC123102164 (bidirectional sugar transporter SWEET17)
- LOC123040148 (bidirectional sugar transporter SWEET6b)
- TraesCS3D03G0540400
- LOC123139608 (bidirectional sugar transporter SWEET13)
- TraesCS7D03G1161100
- LOC123119344 (bidirectional sugar transporter SWEET16)
- LOC123139607 (bidirectional sugar transporter SWEET13)
- LOC123177771 (bidirectional sugar transporter SWEET6b-like)
- LOC123129915 (bidirectional sugar transporter SWEET14)
- LOC123144784 (bidirectional sugar transporter SWEET4)

Solute transport > carrier-mediated transport > IT superfamily (49):
- LOC123044359 (silicon efflux transporter LSI2)
- LOC123051575 (silicon efflux transporter LSI3)
- LOC123061058 (tonoplast dicarboxylate transporter)
- LOC123065334 (tonoplast dicarboxylate transporter)
- LOC123078131 (tonoplast dicarboxylate transporter)
- LOC123088141 (silicon efflux transporter LSI3)
- LOC123089627 (silicon efflux transporter LSI2)
- LOC123093503 (silicon efflux transporter LSI3)
- LOC123098781 (silicon efflux transporter LSI2)
- LOC123099085 (silicon efflux transporter LSI2)
- LOC123102681 (dicarboxylate transporter 1, chloroplastic)
- LOC123103283 (sodium/proton antiporter 1)
- LOC123104042 (dicarboxylate transporter 2.1, chloroplastic)
- LOC123104150 (tonoplast dicarboxylate transporter)
- LOC123108447 (silicon efflux transporter LSI2)
- LOC123110859 (dicarboxylate transporter 1, chloroplastic)
- LOC123111475 (sodium/proton antiporter 2)
- LOC123112272 (dicarboxylate transporter 2.1, chloroplastic)
- LOC123116391 (tonoplast dicarboxylate transporter)
- LOC123116392 (tonoplast dicarboxylate transporter)
- LOC123116396 (tonoplast dicarboxylate transporter)
- LOC123119461 (silicon efflux transporter LSI2)
- LOC123119879 (dicarboxylate transporter 1, chloroplastic)
- LOC123120633 (sodium/proton antiporter 2)
- LOC123121794 (dicarboxylate transporter 2.1, chloroplastic)
- LOC123121908 (tonoplast dicarboxylate transporter)
- LOC123127535 (silicon efflux transporter LSI3)
- LOC123128918 (phosphate transporter PHO1-2)
- LOC123129067 (silicon efflux transporter LSI2)
- LOC123131294 (phosphate transporter PHO1-2)
- LOC123134963 (phosphate transporter PHO1-2-like)
- LOC123134964 (phosphate transporter PHO1-2-like)
- LOC123139519 (phosphate transporter PHO1-2)
- LOC123139948 (silicon efflux transporter LSI2)
- LOC123146068 (phosphate transporter PHO1-2)
- LOC123146070 (phosphate transporter PHO1-2)
- LOC123146075 (phosphate transporter PHO1-2)
- LOC123146236 (silicon efflux transporter LSI2)
- LOC123150724 (phosphate transporter PHO1-3)
- LOC123151129 (tonoplast dicarboxylate transporter)
- LOC123154306 (dicarboxylate transporter 2.1, chloroplastic)
- LOC123157079 (phosphate transporter PHO1-3)
- LOC123160107 (dicarboxylate transporter 2.1, chloroplastic)
- LOC123164344 (dicarboxylate transporter 2.1, chloroplastic)
- LOC123166012 (tonoplast dicarboxylate transporter)
- LOC123168726 (silicon efflux transporter LSI3)
- LOC123169336 (phosphate transporter PHO1-3)
- LOC123180948 (silicon efflux transporter LSI2)
- TraesCS6D03G0841800

Solute transport > carrier-mediated transport > CPA superfamily (89):
- LOC100125681 (sodium/hydrogen exchanger 1)
- LOC100127077 (sodium/hydrogen exchanger 4)
- LOC123042481 (cation/H(+) antiporter 15)
- LOC123043807 (sodium/hydrogen exchanger 2)
- LOC123047513 (K(+) efflux antiporter 2, chloroplastic)
- LOC123050419 (cation/H(+) antiporter 15-like)
- LOC123051669 (sodium/hydrogen exchanger 2)
- LOC123055302 (K(+) efflux antiporter 2, chloroplastic)
- LOC123058712 (cation/H(+) antiporter 15-like)
- LOC123065839 (cation/H(+) antiporter 15-like)
- LOC123068267 (sodium/hydrogen exchanger 8)
- LOC123076827 (sodium/hydrogen exchanger 8)
- LOC123079555 (cation/H(+) antiporter 15)
- LOC123082213 (cation/H(+) antiporter 20-like)
- LOC123087838 (cation/H(+) antiporter 19-like)
- LOC123089507 (cation/H(+) antiporter 15)
- LOC123091591 (sodium/hydrogen exchanger 2-like)
- LOC123092474 (cation/H(+) antiporter 20-like)
- LOC123092488 (cation/H(+) antiporter 20)
- LOC123093564 (K(+) efflux antiporter 5)
- LOC123094109 (cation/H(+) antiporter 15)
- LOC123094371 (cation/H(+) antiporter 15)
- LOC123096900 (sodium/hydrogen exchanger 2)
- LOC123098832 (K(+) efflux antiporter 5)
- LOC123102099 (K(+) efflux antiporter 3, chloroplastic-like)
- LOC123102114 (cation/H(+) antiporter 19)
- LOC123103428 (sodium/hydrogen exchanger 6)
- LOC123104133 (sodium/hydrogen exchanger 6)
- LOC123105190 (cation/H(+) antiporter 20)
- LOC123105757 (K(+) efflux antiporter 5)
- LOC123106259 (cation/H(+) antiporter 28-like)
- LOC123106626 (cation/H(+) antiporter 15)
- LOC123106876 (cation/H(+) antiporter 15-like)
- LOC123108369 (cation/H(+) antiporter 15-like)
- LOC123110231 (K(+) efflux antiporter 3, chloroplastic-like)
- LOC123110252 (cation/H(+) antiporter 19)
- LOC123111632 (sodium/hydrogen exchanger 6)
- LOC123112360 (sodium/hydrogen exchanger 6)
- LOC123115387 (cation/H(+) antiporter 28)
- LOC123115758 (cation/H(+) antiporter 15)
- LOC123115986 (cation/H(+) antiporter 15-like)
- LOC123116743 (cation/H(+) antiporter 2-like)
- LOC123119283 (K(+) efflux antiporter 3, chloroplastic)
- LOC123119294 (cation/H(+) antiporter 19)
- LOC123119583 (cation/H(+) antiporter 15-like)
- LOC123121058 (sodium/hydrogen exchanger 6)
- LOC123124043 (cation/H(+) antiporter 28)
- LOC123124211 (cation/H(+) antiporter 19)
- LOC123124614 (cation/H(+) antiporter 15-like)
- LOC123124999 (sodium/hydrogen exchanger 6)
- LOC123125331 (cation/H(+) antiporter 2)
- LOC123130986 (cation/H(+) antiporter 15)
- LOC123131491 (cation/H(+) antiporter 15-like)
- LOC123138278 (cation/H(+) antiporter 15)
- LOC123141823 (cation/H(+) antiporter 15)
- LOC123142289 (cation/H(+) antiporter 19-like)
- LOC123142847 (cation/H(+) antiporter 20)
- LOC123148001 (K(+) efflux antiporter 6)
- LOC123148410 (sodium/hydrogen exchanger 8)
- LOC123149838 (sodium/hydrogen exchanger 4)
- LOC123151013 (sodium/hydrogen exchanger 6)
- LOC123156670 (K(+) efflux antiporter 6)
- LOC123157561 (cation/H(+) antiporter 15-like)
- LOC123158105 (sodium/hydrogen exchanger 8)
- LOC123159889 (cation/H(+) antiporter 15)
- LOC123160366 (sodium/hydrogen exchanger 6)
- LOC123164320 (K(+) efflux antiporter 6)
- LOC123165405 (sodium/hydrogen exchanger 4)
- LOC123166206 (sodium/hydrogen exchanger 6)
- LOC123169495 (cation/H(+) antiporter 20)
- LOC123171012 (cation/H(+) antiporter 15)
- LOC123171300 (cation/H(+) antiporter 15)
- LOC123172112 (sodium/hydrogen exchanger 8-like)
- LOC123172659 (cation/H(+) antiporter 2-like)
- LOC123180004 (cation/H(+) antiporter 20)
- LOC123180463 (sodium/hydrogen exchanger 1)
- LOC123183201 (cation/H(+) antiporter 20-like)
- LOC123184336 (sodium/hydrogen exchanger 8-like)
- LOC123186394 (cation/H(+) antiporter 15-like)
- LOC123187320 (cation/H(+) antiporter 20)
- LOC123191132 (K(+) efflux antiporter 2, chloroplastic)
- LOC123191548 (sodium/hydrogen exchanger 8-like)
- LOC543060 (sodium/hydrogen exchanger 2)
- LOC543443 (sodium/hydrogen exchanger 1)
- LOC606322 (sodium/hydrogen exchanger 2)
- LOC778390 (sodium/hydrogen exchanger 8)
- TraesCS2D03G0284700
- TraesCS5A03G0078500
- TraesCS5D03G1104500

Solute transport > carrier-mediated transport > CDF superfamily (73):
- LOC123051644 (cation/calcium exchanger 1)
- LOC123062523 (metal tolerance protein 5)
- LOC123132171 (putative vacuolar cation/proton exchanger 4)
- LOC123092084 (vacuolar cation/proton exchanger 2)
- LOC123091972 (metal tolerance protein 2)
- LOC123095618 (cation/calcium exchanger 1)
- TraesCS4D03G0021500
- LOC123131032 (metal tolerance protein 3)
- LOC123119212 (cation/calcium exchanger 1)
- LOC123084713 (cation/calcium exchanger 4)
- LOC123108307 (metal tolerance protein 1)
- LOC123085243 (metal tolerance protein 4)
- LOC123054887 (vacuolar cation/proton exchanger 3)
- LOC123078381 (vacuolar cation/proton exchanger 1a)
- LOC123093711 (metal tolerance protein 5)
- LOC123103047 (cation/calcium exchanger 5)
- LOC123046608 (vacuolar cation/proton exchanger 1b)
- LOC123090575 (cation/calcium exchanger 1)
- LOC123102056 (cation/calcium exchanger 1)
- LOC123145625 (metal tolerance protein 3)
- LOC123187737 (uncharacterized LOC123187737)
- LOC123097451 (metal tolerance protein 2)
- LOC123152224 (sodium/calcium exchanger NCL1)
- LOC123182279 (metal tolerance protein 5)
- LOC123190340 (vacuolar cation/proton exchanger 1b)
- LOC123045192 (metal tolerance protein C4)
- LOC123043977 (uncharacterized LOC123043977)
- LOC123086206 (magnesium/proton exchanger 1)
- LOC123059950 (metal tolerance protein 7)
- LOC123079678 (metal tolerance protein 5)
- LOC123096878 (magnesium/proton exchanger 1)
- LOC123189725 (metal tolerance protein 1)
- LOC123129237 (metal tolerance protein C2)
- LOC123043772 (cation/calcium exchanger 1)
- LOC123076900 (metal tolerance protein 7)
- LOC123148656 (sodium/calcium exchanger NCL2)
- LOC123051850 (uncharacterized LOC123051850)
- LOC123187561 (cation/calcium exchanger 1)
- LOC123097302 (vacuolar cation/proton exchanger 2)
- LOC123087355 (cation/calcium exchanger 1)
- LOC123098144 (metal tolerance protein 4)
- LOC123111199 (cation/calcium exchanger 5-like)
- LOC123164691 (sodium/calcium exchanger NCL2)
- LOC123110014 (metal tolerance protein 1)
- LOC123086045 (vacuolar cation/proton exchanger 2)
- LOC123053026 (metal tolerance protein C4)
- LOC123133781 (putative vacuolar cation/proton exchanger 4)
- LOC123140145 (metal tolerance protein C2)
- LOC123047062 (vacuolar cation/proton exchanger 3)
- LOC123190726 (vacuolar cation/proton exchanger 3)
- LOC123120286 (cation/calcium exchanger 5)
- LOC123100475 (metal tolerance protein 1)
- LOC123188934 (metal tolerance protein C4)
- LOC123146382 (metal tolerance protein C2)
- LOC123071342 (metal tolerance protein 5)
- LOC123077748 (sodium/calcium exchanger NCL1)
- TraesCS5D03G0074600
- LOC123069233 (sodium/calcium exchanger NCL1)
- TraesCS4B03G0777800
- LOC123068355 (metal tolerance protein 7)
- LOC123054476 (vacuolar cation/proton exchanger 1b)
- LOC123159294 (sodium/calcium exchanger NCL2)
- LOC123180288 (metal tolerance protein 1)
- TraesCS4D03G0697800
- LOC123061291 (vacuolar cation/proton exchanger 1a)
- LOC123059245 (metal tolerance protein 5)
- LOC123143709 (putative vacuolar cation/proton exchanger 4)
- LOC123134604 (metal tolerance protein 3)
- LOC123167984 (sodium/calcium exchanger NCL1)
- LOC123093343 (cation/calcium exchanger 1)
- LOC123089412 (metal tolerance protein 1)
- LOC123085845 (metal tolerance protein 2)
- LOC123092862 (metal tolerance protein 4)
